Pathway: Porphyrin metabolism - Companilactobacillus crustorum
KEGG pathway lct00860
Organism: Companilactobacillus crustorum (Prokaryotes > Bacteria > Bacilli > Companilactobacillus)
The steps and any description are KEGG's general ones. This genome's genes are matched to them by orthology.
Class: Metabolism > Metabolism of cofactors and vitamins

## Reactions
Protoporphyrin => Heme. Protoporphyrin + Fe2+ <=> Heme + 2 H+ (R00310, EC 4.98.1.1). Catalysed by protoporphyrin/coproporphyrin ferrochelatase: BI355_0135, BI355_0140.
Coproporphyrin III => Fe-coproporphyrin III. Fe-coproporphyrin III + 2 H+ <=> Coproporphyrin III + Fe2+ (R11329, EC 4.99.1.9). Catalysed by protoporphyrin/coproporphyrin ferrochelatase: BI355_0135, BI355_0140.
Fe-coproporphyrin III => Heme. Fe-coproporphyrin III + 2 Hydrogen peroxide <=> Heme + 2 CO2 + 4 H2O (R11522, EC 1.3.98.5). Catalysed by hydrogen peroxide-dependent heme synthase: BI355_0138.
